Gut microbiome atlas model msp_0594: Propanoate metabolism
Organism: Phascolarctobacterium sp. CAG:266 (metagenomic species pangenome msp_0594)
7 reactions.
The model file names no subsystems; reactions are grouped by the subsystem or pathway that their identifiers have in BiGG, VMH, KEGG or MetaCyc, so a group may be only a fragment of its pathway.

reaction | equation | compartment | EC | gene rule | PMID
acetyl-CoA:phosphate acetyltransferase | Phosphate + H+ + Propionyl-CoA <=> CoA + Propionyl phosphate | cytosol | 2.3.1.8 | - | -
ATP:acetate phosphotransferase | ADP + Propionyl phosphate => ATP + H+ + Propionate | cytosol | 2.7.2.1, 2.7.2.15 | - | -
2-Hydroxybutyrate:NAD+ oxidoreductase | NADH + H+ + 2-Oxobutyrate => NAD + 2-Hydroxybutyrate | cytosol | 1.1.1.27 | - | -
Acetoacetyl-CoA:acetate CoA-transferase | Acetate + Acetoacetyl-CoA <=> Acetyl-CoA + Acetoacetate | cytosol | 2.8.3.8 | - | -
Propane-1,2-diol:NAD+ oxidoreductase | NADH + H+ + L-Lactaldehyde => NAD + 1,2-Propanediol | cytosol | 1.1.1.77 | - | -
2-Hydroxybutane-1,2,3-tricarboxylate hydro-lyase | 2-Methylcitrate <=> H2O + cis-2-Methylaconitate | cytosol | 4.2.1.79 | - | -
Propanoyl-CoA:(acceptor) 2,3-oxidoreductase | Propionyl-CoA + Electron-transferring flavoprotein <=> Acrylyl-CoA + Reduced electron-transferring flavoprotein | cytosol | 1.3.99.3 | - | -